# Coenzyme metabolism > chlorophyll metabolism > chlorophyll catabolism > PAO-phyllobilin pathway > pheophytin pheophorbide hydrolase (PPH)

Organism: Cenchrus purpureus
Source: MapMan bin assignment (PLAZA 5.0)

Genes assigned to this bin (3):
- GWHGAORA063367
- GWHGAORA021059
- GWHGAORA021085

Identifier: 7.13.2.5.2
Parent bin: Coenzyme metabolism > chlorophyll metabolism > chlorophyll catabolism > PAO-phyllobilin pathway
